Amino Acid Metabolism in Saccharopolyspora erythraea NRRL 2338
Subsystem of EMBL GEMs Saccharopolyspora erythraea NRRL 2338, a genome-scale metabolic model of Saccharopolyspora erythraea NRRL 2338. It holds 3 reactions and 5 genes.
The model file names no subsystems; reactions are grouped by the subsystem or pathway that their identifiers have in BiGG, VMH, KEGG or MetaCyc, so a group may be only a fragment of its pathway.

- L-Alanine + H2O + Nicotinamide adenine dinucleotide -> H+ + Nicotinamide adenine dinucleotide - reduced + Ammonium + Pyruvate in the cytosol. L-alanine dehydrogenase (EC 1.4.1.1), encoded by ald [WP_009945985_1].
- N2-Acetyl-L-ornithine + L-Glutamate <-> N-Acetyl-L-glutamate + Ornithine in the cytosol. Ornithine transacetylase (EC 2.3.1.35), encoded by argJ [WP_009951371_1] or SACE_RS13055 [WP_011873790_1].
- ATP + Coenzyme A + 4-Hydroxyphenylacetate -> AMP + Diphosphate + 4 Hydroxyphenylacetyl CoA C29H42N7O18P3S in the cytosol. Phenylacetate-CoA ligase (hydroxyphenylacetate) (EC 6.2.1.-), encoded by WP_009946546.1 or SACE_RS17810 [WP_009946857_1].